KBase model GCF_001262075.1: genome-scale metabolic model of Ottowia sp. oral taxon 894

The model has 998 reactions, 978 metabolites and 566 genes. Metabolites by compartment: cytosol 886, extracellular space 92.
The model file names no subsystems; reactions are grouped by the subsystem or pathway that their identifiers have in BiGG, VMH, KEGG or MetaCyc, so a group may be only a fragment of its pathway.

Subsystems (reactions, genes):
- Reactions with no subsystem: 206, 164
- Exchange and demand reactions: 93, 0
- Transport: 60, 37
- Glycerophospholipid metabolism: 49, 9
- Purine metabolism: 42, 30
- Pyrimidine metabolism: 35, 31
- Porphyrin and chlorophyll metabolism: 33, 23
- Transport, Inner Membrane: 31, 32
- Fatty acid biosynthesis: 30, 12
- Phenylalanine, tyrosine and tryptophan biosynthesis: 19, 17
- Lipopolysaccharide biosynthesis: 18, 10
- Fatty acid elongation: 17, 3
- Glycine, serine and threonine metabolism: 16, 16
- Folate biosynthesis: 15, 12
- Arginine and proline metabolism: 15, 12
- Glycolysis / Gluconeogenesis: 13, 16
- Ubiquinone and other terpenoid-quinone biosynthesis: 13, 12
- Cysteine and methionine metabolism: 12, 17
- Terpenoid backbone biosynthesis: 12, 8
- Citrate cycle (TCA cycle): 11, 9
- Pantothenate and CoA biosynthesis: 11, 7
- Nicotinate and nicotinamide metabolism: 11, 6
- Alanine, aspartate and glutamate metabolism: 11, 14
- Histidine metabolism: 10, 10
- Valine, leucine and isoleucine degradation: 10, 8
- Lipopolysaccharide Biosynthesis / Recycling: 10, 0
- Riboflavin metabolism: 9, 5
- Vitamin B6 metabolism: 8, 6
- Inorganic Ion Transport and Metabolism: 8, 13
- Valine, leucine and isoleucine biosynthesis: 8, 6
- Lysine biosynthesis: 8, 4
- Peptidoglycan biosynthesis: 7, 4
- One carbon pool by folate: 7, 4
- Pyruvate metabolism: 6, 8
- Thiamine metabolism: 6, 5
- Glutathione metabolism: 5, 8
- Cofactor and Prosthetic Group Biosynthesis: 5, 5
- Fatty Acid Degradation: 5, 3
- Pentose phosphate pathway: 5, 5
- Amino sugar and nucleotide sugar metabolism: 5, 4
- Streptomycin biosynthesis: 4, 5
- Oxidative Phosphorylation: 4, 8
- Transport, extracellular: 4, 3
- Glyoxylate and dicarboxylate metabolism: 4, 3
- Lysine degradation: 3, 2
- Carotenoid biosynthesis: 3, 2
- Methane metabolism: 3, 3
- Nitrogen metabolism: 3, 3
- Sulfur metabolism: 3, 2
- beta-Alanine metabolism: 3, 1
- D-Glutamine and D-glutamate metabolism: 3, 4
- D-Alanine metabolism: 3, 1
- Cysteine Metabolism: 2, 3
- Fructose and mannose metabolism: 2, 2
- Carbon fixation in photosynthetic organisms: 2, 2
- superpathway of chorismate metabolism: 2, 1
- Citric Acid Cycle: 2, 4
- Propanoate metabolism: 2, 2
- Phenylalanine metabolism: 2, 3
- adenosylcobalamin biosynthesis II (aerobic): 2, 1
- long-chain fatty acid activation: 2, 1
- Valine, leucine, and isoleucine metabolism: 2, 1
- Lipid A-core biosynthesis (E. coli K-12): 2, 0
- Biosynthesis of siderophore group nonribosomal peptides: 1, 1
- Benzoate degradation: 1, 1
- Alternate Carbon Metabolism: 1, 1
- superpathway of (Kdo)2-lipid A biosynthesis: 1, 1
- (aminomethyl)phosphonate degradation: 1, 1
- Transport, Vacuolar: 1, 0
- Cyanoamino acid metabolism: 1, 1
- Teichoic acid biosynthesis: 1, 1
- superpathway of phospholipid biosynthesis I (bacteria): 1, 2
- Peptidoglycan Metabolism: 1, 1
- Pentose and glucuronate interconversions: 1, 1
- Galactose metabolism: 1, 2
- Lipoic acid metabolism: 1, 1
- superoxide radicals degradation: 1, 1
- Taurine and hypotaurine metabolism: 1, 1
- Oxidoreduction of electron transfer metabolites: 1, 13
- rubber biosynthesis: 1, 1
- ATP biosynthesis: 1, 5
- Butanoate metabolism: 1, 1
- ophiobolin F biosynthesis: 1, 1
- Synthesis and degradation of ketone bodies: 1, 1
- enterobacterial common antigen biosynthesis: 1, 1
- aerobic respiration I (cytochrome c): 1, 4
- Quinone Biosynthesis: 1, 1
- Glycerolipid metabolism: 1, 1
- pyruvate to cytochrome bo oxidase electron transfer: 1, 1
- Carbon fixation pathways in prokaryotes: 1, 4
- superpathway of cytosolic glycolysis (plants), pyruvate dehydrogenase and TCA cycle: 1, 3
- Channel-type facilitator: 1, 3
- Nucleotide Metabolism: 1, 1
- Aminobenzoate degradation: 1, 6
- Respiration: 1, 1
- sedoheptulose bisphosphate bypass: 1, 1
- Fatty acid activation: 1, 1
- L-leucine degradation I: 1, 0
- L-lysine biosynthesis I: 1, 0
- Toluene degradation: 1, 0
- L-isoleucine degradation I: 1, 0
- acetoin degradation: 1, 0
- Threonine and Lysine Metabolism: 1, 0
- Fatty Acid Metabolism: 1, 0

Biomass reaction GramNegativeBiomass auto biomass: 35.5403 H2O + 40.1102 ATP + 0.00309647 NAD + 0.00309647 NADP + 0.00309647 CoA + 0.00309647 FAD + 0.00309647 Pyridoxal phosphate + 0.00309647 S-Adenosyl-L-methionine + 0.219088 L-Glutamate + 0.00309647 Heme + 0.00309647 Mn2+ + 0.50987 Glycine + 0.00309647 Zn2+ + 0.427934 L-Alanine + 0.135407 GTP + 0.285438 L-Lysine + 0.200831 L-Aspartate + 0.00309647 GSH + 0.00309647 Sulfate + 0.246697 L-Arginine + 0.0841036 CTP + 0.219088 L-Glutamine + 0.179456 L-Serine + 0.00309647 TPP + 0.00309647 Cu2+ + 0.127801 L-Methionine + 0.0908319 UTP + 0.00309647 Ca2+ + 0.0472019 L-Tryptophan + 0.154519 L-Phenylalanine + 0.120677 L-Tyrosine + 0.0761465 L-Cysteine + 0.00309647 Tetrahydrofolate + 0.00309647 Cl- + 0.375389 L-Leucine + 0.0116614 dATP + 0.00309647 Putrescine + 0.0792636 L-Histidine + 0.184355 L-Proline + 0.200831 L-Asparagine + 0.00309647 Co2+ + 0.352233 L-Valine + 0.211073 L-Threonine + 0.00309647 Calomide + 0.00309647 10-Formyltetrahydrofolate + 0.00309647 K+ + 0.00309647 Riboflavin + 0.0203754 dGTP + 0.00309647 Mg + 0.00309647 Spermidine + 0.241799 L-Isoleucine + 0.00309647 5-Methyltetrahydrofolate + 0.0203754 dCTP + 0.0116614 TTP + 0.00309647 Siroheme + 0.0250106 Bactoprenyl diphosphate + 0.00309647 Fe2+ + 0.00309647 fe3 + 0.00309647 ACP + 0.00309647 2-Demethylmenaquinone 8 + 0.0250106 core oligosaccharide lipid A + 0.00309647 Menaquinone 8 + 0.010648 phosphatidylethanolamine dioctadecanoyl + 0.010648 Phosphatidylglycerol dioctadecanoyl + 0.00309647 Ubiquinone-8 + 0.0250106 Peptidoglycan polymer (n subunits) + 0.010648 Diisoheptadecanoylphosphatidylethanolamine + 0.010648 Dianteisoheptadecanoylphosphatidylethanolamine + 0.010648 Diisoheptadecanoylphosphatidylglycerol + 0.010648 Dianteisoheptadecanoylphosphatidylglycerol + 0.010648 Stearoylcardiolipin (B. subtilis) + 0.010648 Isoheptadecanoylcardiolipin (B. subtilis) + 0.010648 Anteisoheptadecanoylcardiolipin (B. subtilis) + Protein biosynthesis + DNA replication + RNA transcription => 40 ADP + 39.9969 Phosphate + 0.484592 PPi + 40 H+ + 0.00309647 Dimethylbenzimidazole + 0.00309647 Cobinamide + Biomass + 0.00309647 apo-ACP + 0.0250106 Peptidoglycan polymer (n-1 subunits)